Carbohydrate-active enzymes of one genome, by CAZy family (locus or protein name [GenBank protein]).
Glycoside Hydrolases (GH) in 55 proteins; GlycosylTransferases (GT) in 60 proteins; Carbohydrate Esterases (CE) in 8 proteins; Carbohydrate-Binding Modules (CBM) in 5 proteins

GH1 (1): EP51_37820 [AII10101.1]
GH2 (1): EP51_11965 [AII05292.1]
GH3 (1): EP51_15235 [AII05871.1]
GH13 (6): EP51_35650 [AII09695.1]; EP51_37695 [AII10076.1]; EP51_10425 [AII05001.1]; EP51_35955 [AII09749.1]; EP51_18535 [AII06508.1]; EP51_20045 [AII06805.1]
GH15 (3): EP51_17705 [AII06347.1]; EP51_19020 [AII06605.1]; EP51_36570 [AII09861.1]
GH16 (2): EP51_11905 [AII05280.1]; EP51_11915 [AII05282.1]
GH23 (3): EP51_44265 [AII11085.1]; EP51_46075 [AII11372.1]; EP51_40320 [AII10513.1]
GH25 (1): EP51_24195 [AII07588.1]
GH26 (1): EP51_24020 [AII07555.1]
GH43 (2): EP51_13780 [AII05635.1]; EP51_06160 [AII04193.1]
GH57 (1): EP51_08210 [AII04577.1]
GH63 (1): EP51_24155 [AII07580.1]
GH65 (2): EP51_04010 (fragment) [AII03819.1]; EP51_13955 [AII05663.1]
GH76 (1): EP51_13225 [AII05537.1]
GH77 (1): EP51_17135 [AII06236.1]
GH78 (2): EP51_22040 [AII07186.1]; EP51_24990 [AII07723.1]
GH88 (1): EP51_40775 [AII10579.1]
GH114 (1): EP51_39080 [AII10338.1]
GH178 (1): EP51_18040 [AII06411.1]
GH183 (6): EP51_30635 [AII08747.1]; EP51_23510 [AII07462.1]; EP51_34915 [AII09556.1]; EP51_15190 [AII05863.1]; EP51_37980 [AII10132.1]; EP51_40625 [AII10555.1]
GHnc (13): EP51_12470 [AII05390.1]; EP51_08565 [AII04644.1]; EP51_11880 [AII05275.1]; EP51_16440 [AII06105.1]; EP51_10735 [AII05061.1]; EP51_11495 [AII05202.1]; EP51_08570 [AII04645.1]; EP51_00605 [AII03236.1]; EP51_03350 [AII03699.1]; EP51_10730 [AII05060.1]; EP51_29345 [AII08502.1]; EP51_28450 [AII08330.1]; EP51_11045 [AII05117.1]
GT1 (3): EP51_07000 [AII04350.1]; EP51_17125 [AII06234.1]; EP51_13930 [AII05658.1]
GT2 (17): EP51_38835 [AII10296.1]; EP51_08975 [AII04726.1]; EP51_24010 [AII07553.1]; EP51_11945 [AII05288.1]; EP51_21260 [AII07040.1]; EP51_12055 [AII05310.1]; EP51_20965 [AII06982.1]; EP51_11940 [AII05287.1]; EP51_10225 [AII04964.1]; EP51_20985 [AII06986.1]; EP51_20195 [AII06835.1]; EP51_37460 [AII10030.1]; EP51_20990 [AII06987.1]; EP51_17600 [AII06327.1]; EP51_11950 [AII05289.1]; EP51_03570 [AII03739.1]; EP51_20280 [AII06852.1]
GT4 (15): EP51_21270 [AII07042.1]; EP51_10775 [AII05069.1]; EP51_32540 [AII09107.1]; EP51_12100 [AII05319.1]; EP51_08215 [AII04578.1]; EP51_32940 [AII09186.1]; EP51_18050 [AII06413.1]; EP51_32325 [AII09066.1]; EP51_37370 [AII10013.1]; EP51_06380 [AII04235.1]; EP51_15285 [AII05879.1]; EP51_25665 [AII07841.1]; EP51_12060 [AII05311.1]; EP51_12065 [AII05312.1]; EP51_13860 (fragment) [AII05648.1]
GT20 (2): EP51_03800 [AII03782.1]; EP51_17785 [AII06360.1]
GT28 (1): EP51_37540 [AII10046.1]
GT35 (1): EP51_35655 [AII09696.1]
GT39 (1): EP51_12515 [AII05399.1]
GT51 (4): EP51_24835 [AII07699.1]; EP51_19850 [AII06767.1]; EP51_44950 [AII11196.1]; EP51_24795 [AII07691.1]
GT53 (3): EP51_21180 [AII07025.1]; EP51_21185 [AII07026.1]; EP51_34140 [AII09413.1]
GT81 (1): EP51_10800 [AII05073.1]
GT83 (2): EP51_20980 [AII06985.1]; EP51_34780 [AII09531.1]
GT85 (1): EP51_21150 [AII07019.1]
GT87 (4): EP51_26525 [AII07992.1]; EP51_37410 [AII10021.1]; EP51_18095 [AII06422.1]; EP51_11015 [AII05112.1]
GT89 (1): EP51_21245 [AII07037.1]
GT119 (3): EP51_37535 [AII10045.1]; EP51_23200 [AII07403.1]; EP51_03035 [AII03637.1]
GTnc (1): EP51_03635 [AII03752.1]
CE1 (4): EP51_16455 [AII06108.1]; EP51_21235 [AII07035.1]; EP51_21240 [AII07036.1]; EP51_21225 [AII07034.1]
CE4 (1): EP51_18855 [AII06572.1]
CE9 (1): EP51_35140 [AII09598.1]
CE14 (2): EP51_11480 [AII05199.1]; EP51_10985 [AII05107.1]
CBM48+GH13 (4): EP51_35645 [AII09694.1]; EP51_08260 [AII04587.1]; EP51_37700 [AII10077.1]; EP51_37670 [AII10072.1]
CBM50 (1): EP51_44385 [AII11104.1]

Together, these records describe Rhodococcus opacus R7.